Fatty Acid Degradation in Corynebacterium canis
Subsystem of 679663.3 (emmamglass/ProbioticsAndWomensHealth), a genome-scale metabolic model of Corynebacterium canis. It holds 6 reactions and 15 genes.
The model file names no subsystems; reactions are grouped by the subsystem or pathway that their identifiers have in BiGG, VMH, KEGG or MetaCyc, so a group may be only a fragment of its pathway.
Gene identifiers with a prefix, such as nzo:SAMEA4504057_0298, appear to be sequence matches in KEGG and can belong to other species.

1. primary_alcohol:NAD+ oxidoreductase, EC 1.1.1.1, 1.1.1.71
   1-Alcohol + NAD ⇌ RCHO + NADH + H+  (cytosol)
   Genes: nzo:SAMEA4504057_0298 or ret:RHE_CH00460 or cmv:CMUST_13755 or lys:LBYS11_11750 or blf:BLIF_0541

2. Acetyl-Coa C-Acyltransferase, Putative / 3-Ketoacyl-Coa Thiolase, Putative, EC 2.3.1.9
   2 Acetyl-CoA ⇌ CoA + Acetoacetyl-CoA  (cytosol)
   Genes: cpho:CPHO_06850

3. Long-Chain-3-Hydroxyacyl-Coa Dehydrogenase, EC 1.1.1.211, 1.1.1.35
   NAD + (S)-3-Hydroxybutyryl-CoA ⇌ Acetoacetyl-CoA + NADH + H+  (cytosol)
   Genes: cbw:RR42_s3042

4. Butanoyl-CoA:oxygen 2-oxidoreductase, EC 1.3.3.6, 1.3.8.1, 1.3.99.-
   FAD + Butyryl-CoA ⇌ Crotonyl-CoA + FADH2  (cytosol)
   Genes: fnu:FN1424

5. Probable Enoyl-Coa Hydratase/Isomerase, EC 4.2.1.-, 4.2.1.17, 4.2.1.55
   Crotonyl-CoA + H2O ⇌ (S)-3-Hydroxybutyryl-CoA  (cytosol)
   Genes: cceu:CBR64_10755 or cvt:B843_04785 or cei:CEPID_11445 or cvt:B843_04710 or dex:HWD60_13890 or cei:CEPID_03730

6. Glutaryl-CoA:(acceptor) 2,3-oxidoreductase (decarboxylating), EC 1.3.99.7
   FAD + H+ + Glutaryl-CoA ⇌ CO2 + Crotonyl-CoA + FADH2  (cytosol)
   Genes: cei:CEPID_11420